Pathway: Histidine metabolism - Sphingosinicella microcystinivorans
KEGG pathway smic00340
Organism: Sphingosinicella microcystinivorans (Prokaryotes > Bacteria > Alphaproteobacteria > Sphingosinicella)
The steps and any description are KEGG's general ones. This genome's genes are matched to them by orthology.
Class: Metabolism > Amino acid metabolism

Histidine biosynthesis, PRPP => histidine (module M00026, complete in this genome)
1. 5-Phospho-alpha-D-ribose 1-diphosphate <=> 1-(5-Phospho-D-ribosyl)-ATP. 1-(5-Phospho-D-ribosyl)-ATP + Diphosphate <=> ATP + 5-Phospho-alpha-D-ribose 1-diphosphate (R01071, EC 2.4.2.17). Catalysed by ATP phosphoribosyltransferase: hisG (SmB9_09120); ATP phosphoribosyltransferase regulatory subunit: hisZ (SmB9_22150).
2. 1-(5-Phospho-D-ribosyl)-ATP => Phosphoribosyl-AMP. 1-(5-Phospho-D-ribosyl)-ATP + H2O <=> Phosphoribosyl-AMP + Diphosphate (R04035, EC 3.6.1.31). Catalysed by phosphoribosyl-ATP pyrophosphohydrolase: hisE (SmB9_06310).
3. Phosphoribosyl-AMP => 5-(5-Phospho-D-ribosylaminoformimino)-1-(5-phosphoribosyl)-imidazole-4-carboxamide. Phosphoribosyl-AMP + H2O <=> 5-(5-Phospho-D-ribosylaminoformimino)-1-(5-phosphoribosyl)-imidazole-4-carboxamide (R04037, EC 3.5.4.19). Catalysed by phosphoribosyl-AMP cyclohydrolase: SmB9_27490.
4. 5-(5-Phospho-D-ribosylaminoformimino)-1-(5-phosphoribosyl)-imidazole-4-carboxamide <=> N-(5'-Phospho-D-1'-ribulosylformimino)-5-amino-1-(5''-phospho-D-ribosyl)-4-imidazolecarboxamide (R04640, EC 5.3.1.16). Catalysed by phosphoribosylformimino-5-aminoimidazole carboxamide ribotide isomerase: hisA (SmB9_06330).
5. N-(5'-Phospho-D-1'-ribulosylformimino)-5-amino-1-(5''-phospho-D-ribosyl)-4-imidazolecarboxamide => D-erythro-1-(Imidazol-4-yl)glycerol 3-phosphate. N-(5'-Phospho-D-1'-ribulosylformimino)-5-amino-1-(5''-phospho-D-ribosyl)-4-imidazolecarboxamide + L-Glutamine <=> D-erythro-1-(Imidazol-4-yl)glycerol 3-phosphate + 1-(5'-Phosphoribosyl)-5-amino-4-imidazolecarboxamide + L-Glutamate (R04558, EC 4.3.2.10). Catalysed by imidazole glycerol-phosphate synthase subunit HisF: hisF (SmB9_06320); imidazole glycerol-phosphate synthase subunit HisH: hisH (SmB9_06340).
6. D-erythro-1-(Imidazol-4-yl)glycerol 3-phosphate => 3-(Imidazol-4-yl)-2-oxopropyl phosphate. D-erythro-1-(Imidazol-4-yl)glycerol 3-phosphate <=> 3-(Imidazol-4-yl)-2-oxopropyl phosphate + H2O (R03457, EC 4.2.1.19). Catalysed by imidazoleglycerol-phosphate dehydratase: hisB (SmB9_06350).
7. 3-(Imidazol-4-yl)-2-oxopropyl phosphate <=> L-Histidinol phosphate. L-Histidinol phosphate + 2-Oxoglutarate <=> 3-(Imidazol-4-yl)-2-oxopropyl phosphate + L-Glutamate (R03243, EC 2.6.1.9). Catalysed by histidinol-phosphate aminotransferase: hisC2 (SmB9_09410), hisC (SmB9_36210).
8. L-Histidinol phosphate => L-Histidinol. L-Histidinol phosphate + H2O <=> L-Histidinol + Orthophosphate (R03013, EC 3.1.3.15). Catalysed by histidinol-phosphatase: SmB9_02970.
9. L-Histidinol => L-Histidinal. L-Histidinol + NAD+ <=> L-Histidinal + NADH + H+ (R03012, EC 1.1.1.23). Catalysed by histidinol dehydrogenase: hisD (SmB9_09110).
10. L-Histidinal => L-Histidine. L-Histidinal + H2O + NAD+ <=> L-Histidine + NADH + H+ (R01163, EC 1.1.1.23). Catalysed by histidinol dehydrogenase: hisD.

Histidine degradation, histidine => N-formiminoglutamate => glutamate (module M00045, complete in this genome)
1. L-Histidine => Urocanate. L-Histidine <=> Urocanate + Ammonia (R01168, EC 4.3.1.3). Catalysed by histidine ammonia-lyase: hutH (SmB9_23490).
2. Urocanate => 4-Imidazolone-5-propanoate. 4-Imidazolone-5-propanoate <=> Urocanate + H2O (R02914, EC 4.2.1.49). Catalysed by urocanate hydratase: hutU (SmB9_23470).
3. 4-Imidazolone-5-propanoate => N-Formimino-L-glutamate. 4-Imidazolone-5-propanoate + H2O <=> N-Formimino-L-glutamate (R02288, EC 3.5.2.7). Catalysed by imidazolonepropionase: hutI (SmB9_23500).
4. N-Formimino-L-glutamate => N-Formyl-L-glutamate. N-Formimino-L-glutamate + H2O <=> N-Formyl-L-glutamate + Ammonia (R02286, EC 3.5.3.13). Catalysed by formimidoylglutamate deiminase: SmB9_23510.
5. N-Formyl-L-glutamate => L-Glutamate. N-Formyl-L-glutamate + H2O <=> Formate + L-Glutamate (R00525, EC 3.5.1.68). Catalysed by N-formylglutamate deformylase: SmB9_23480.

Further reactions
* Imidazole-4-acetaldehyde => Imidazole-4-acetate. Imidazole-4-acetaldehyde + NAD+ + H2O <=> Imidazole-4-acetate + NADH + H+ (R04065, EC 1.2.1.3). Catalysed by aldehyde dehydrogenase (NAD+): SmB9_17560, SmB9_11360, aldA (SmB9_20040), SmB9_32880.

Modules complete in this genome
* Histidine biosynthesis, PRPP => histidine (M00026)
* Histidine degradation, histidine => N-formiminoglutamate => glutamate (M00045)
